Tryptophan metabolism - Postia placenta
KEGG pathway ppl00380
Organism: Postia placenta (Eukaryotes > Fungi > Basidiomycetes > Agaricomycetes)
Genes are placed on KEGG's reference pathway by orthology. The organism may not use every step.
Only part of this genome's gene assignments is listed here.
Class: Metabolism > Amino acid metabolism

[Reactions]
* L-Tryptophan => L-Formylkynurenine. L-Tryptophan + Oxygen <=> L-Formylkynurenine (R00678, EC 1.13.11.52). Catalysed by indoleamine 2,3-dioxygenase: POSPLDRAFT_102140.
* L-Kynurenine => 3-Hydroxy-L-kynurenine. L-Kynurenine + Oxygen + NADPH + H+ <=> 3-Hydroxy-L-kynurenine + NADP+ + H2O (R01960, EC 1.14.13.9). Catalysed by kynurenine 3-monooxygenase: POSPLDRAFT_94522.
* 2-Amino-3-carboxymuconate semialdehyde => 2-Aminomuconate semialdehyde. 2-Amino-3-carboxymuconate semialdehyde <=> 2-Aminomuconate semialdehyde + CO2 (R04323, EC 4.1.1.45). Catalysed by aminocarboxymuconate-semialdehyde decarboxylase: POSPLDRAFT_101700, POSPLDRAFT_90129.
* 3-Hydroxyanthranilate => Cinnavalininate. 2 3-Hydroxyanthranilate + 4 Oxygen <=> Cinnavalininate + 2 Superoxide + 2 Hydrogen peroxide + 2 H+ (R02670, EC 1.11.1.6). Catalysed by catalase: POSPLDRAFT_102528, POSPLDRAFT_112060, POSPLDRAFT_112311, POSPLDRAFT_116667, POSPLDRAFT_123169, POSPLDRAFT_39155, POSPLDRAFT_99098.
* Indole-3-acetaldehyde => Indole-3-acetate. Indole-3-acetaldehyde + NAD+ + H2O <=> Indole-3-acetate + NADH + H+ (R02678, EC 1.2.1.3). Catalysed by aldehyde dehydrogenase (NAD+): POSPLDRAFT_22241.
* (Indol-3-yl)acetamide => Indole-3-acetate. (Indol-3-yl)acetamide + H2O <=> Indole-3-acetate + Ammonia (R03096, EC 3.5.1.4). Catalysed by amidase: POSPLDRAFT_100076, POSPLDRAFT_91989, POSPLDRAFT_99906.
* L-Tryptophan => Indolepyruvate. L-Tryptophan + 2-Oxoglutarate <=> Indolepyruvate + L-Glutamate (R00684, EC 2.6.1.27). Catalysed by tryptophan aminotransferase: POSPLDRAFT_89909.
* Glutaryl-CoA => Crotonoyl-CoA. Glutaryl-CoA + Electron-transferring flavoprotein <=> Crotonoyl-CoA + Reduced electron-transferring flavoprotein + CO2 (R02488, EC 1.3.8.6). Catalysed by glutaryl-CoA dehydrogenase: POSPLDRAFT_89240, POSPLDRAFT_96011.
* Crotonoyl-CoA => (S)-3-Hydroxybutanoyl-CoA. (S)-3-Hydroxybutanoyl-CoA <=> Crotonoyl-CoA + H2O (R03026, EC 4.2.1.17). Catalysed by enoyl-CoA hydratase: POSPLDRAFT_88581.
* 5-Hydroxy-L-tryptophan => 5-Hydroxyindolepyruvate. 5-Hydroxy-L-tryptophan + 2-Oxoglutarate <=> 5-Hydroxyindolepyruvate + L-Glutamate (R02700, EC 2.6.1.27). Catalysed by tryptophan aminotransferase: POSPLDRAFT_89909.
* 5-Hydroxy-L-tryptophan => 5-Hydroxy-N-formylkynurenine. 5-Hydroxy-L-tryptophan + Oxygen <=> 5-Hydroxy-N-formylkynurenine (R02702, EC 1.13.11.52). Catalysed by indoleamine 2,3-dioxygenase: POSPLDRAFT_102140.
* 5-Hydroxyindoleacetaldehyde => 5-Hydroxyindoleacetate. 5-Hydroxyindoleacetaldehyde + NAD+ + H2O <=> 5-Hydroxyindoleacetate + H+ + NADH (R04903, EC 1.2.1.3). Catalysed by aldehyde dehydrogenase (NAD+): POSPLDRAFT_22241.
* Serotonin => Formyl-5-hydroxykynurenamine. Serotonin + Oxygen <=> Formyl-5-hydroxykynurenamine (R02909, EC 1.13.11.52). Catalysed by indoleamine 2,3-dioxygenase: POSPLDRAFT_102140.
* Melatonin => Formyl-N-acetyl-5-methoxykynurenamine. Melatonin + Oxygen <=> Formyl-N-acetyl-5-methoxykynurenamine (R03628, EC 1.13.11.52). Catalysed by indoleamine 2,3-dioxygenase: POSPLDRAFT_102140.
